phosphatidylcholine biosynthesis IV

Organism: Corchorus capsularis
Source: CcapsularisCyc enzyme list, placed on PMN pathways by enzyme name (computationally predicted pathway/genome database)

Identifier: PWY4FS-4
Pathway class: Phosphatidylcholine Biosynthesis
Evidence in the reference record: experimental
References: PMID 7998981, 16666464, 16666397

Summary (from the reference record of this pathway):
Phosphatidylcholine is one of the major constituents of membrane phospholipids (see superpathway of phospholipid biosynthesis II (plants)). The phosphatidylcholine biosynthetic pathways vary among different organisms. There are at least four alternative routes have been reported in plants. Two additional routes were reported in animals[PMID 438165] and bacteria[PMID 10858449]. 1) The Kennedy pathway (phosphatidylcholine biosynthesis I) depends on choline kinase and on the availability of choline. 2) The second pathway (phosphatidylcholine biosynthesis II) depends on three consecutive N-methylation steps that are carried out on phospho-bases, phosphoethanolamine, phospho-N-methylethanolamine, and phospho-N-dimethylethanolamine. 3) The third pathway (phosphatidylcholine biosynthesis IV) depends on an initial N-methylation with phospho-base phosphoethanolamine, and followed by two downstream N-methylations on phosphatidyl-bases, phosphatidyl-N-methylethanolamine and phosphatidyl-N-dimethylethanolamine. In plants, phosphatidyl-N-methylethanolamine is believed to be derived from CDP-methylethanolamine, whereas in animals, it is a direct methylation product from phosphatidylethanolamine[PMID 438165]. 4) The forth pathway (depicted here) depends on two N-methylations with phospho-base phosphoethanolamine and phospho-N-methylethanolamine, followed by a downstream N-methylation on phosphatidyl-base phosphatidyl-N-dimethylethanolamine. Radio tracer experiments with crude cell extracts suggested such a pathway in carrot[PMID 16666464] and in olive[PMID 7998981].

Steps:
1. S-adenosyl-L-methionine + O-phosphoethanolamine => H+ + S-adenosyl-L-homocysteine + N-methylethanolamine phosphate (EC 2.1.1.103; 2.1.1.103-RXN)
   enzyme: phosphoethanolamine N-methyltransferase, encoded by CCACVL1_25096, CCACVL1_18196, CCACVL1_19696, CCACVL1_29901
2. S-adenosyl-L-methionine + N-methylethanolamine phosphate => H+ + N-dimethylethanolamine phosphate + S-adenosyl-L-homocysteine (EC 2.1.1.103; RXN-5642)
   no enzyme is linked to this step in the database
3. H+ + N-dimethylethanolamine phosphate + CTP => CDP-N-dimethylethanolamine + diphosphate (EC 2.7.7; RXN4FS-3)
   no enzyme is linked to this step in the database
4. CDP-N-dimethylethanolamine + a 1,2-diacyl-sn-glycerol => a phosphatidyl-N-dimethylethanolamine + CMP + H+ (EC 2.7.8; RXN4FS-4)
   no enzyme is linked to this step in the database
5. S-adenosyl-L-methionine + a phosphatidyl-N-dimethylethanolamine => a phosphatidylcholine + S-adenosyl-L-homocysteine + H+ (EC 2.1.1.71; RXN4FS-2)
   no enzyme is linked to this step in the database

Genes (4): CCACVL1_25096, CCACVL1_18196, CCACVL1_19696, CCACVL1_29901
